Organism: Brassica napus
Source: MapMan bin assignment (PLAZA 5.0)

Genes assigned to this bin (5):
A02p40970, A03p03840, A06p34430, C02p60860, C03p04320

MapMan bin: Redox homeostasis > thiol-based redox regulation > thioredoxin reductase activities > ferredoxin-dependent thioredoxin reductase (FTR) complex > subunit alpha
Identifier: 10.4.1.2.1
Parent bin: Redox homeostasis > thiol-based redox regulation > thioredoxin reductase activities > ferredoxin-dependent thioredoxin reductase (FTR) complex
